# Cell cycle organisation > mitosis and meiosis > meiotic recombination > meiotic crossover > class I interference-sensitive crossover pathway > SHOC1-PTD heterodimer > endonuclease component SHOC1/ZIP2

Organism: Solanum lycopersicum
Source: MapMan bin assignment (PLAZA 5.0)

Genes assigned to this bin (1):
- LOC101266605 (protein SHORTAGE IN CHIASMATA 1)

Identifier: 13.3.5.5.1.4.2
Parent bin: Cell cycle organisation > mitosis and meiosis > meiotic recombination > meiotic crossover > class I interference-sensitive crossover pathway > SHOC1-PTD heterodimer
